A KEGG organism pathway
Organism: Pseudomonas versuta (Prokaryotes > Bacteria > other Gammaproteobacteria > Pseudomonas)
Derived from the reference map by orthology, which does not show that the pathway is active here.

Reactions
- Malonyl-CoA + Acyl-carrier protein => Malonyl-[acyl-carrier protein]. Malonyl-CoA + Acyl-carrier protein <=> CoA + Malonyl-[acyl-carrier protein] (R01626, EC 2.3.1.39). Catalysed by [acyl-carrier-protein] S-malonyltransferase: AOC04_03130.
- Apo-[acyl-carrier protein] => Acyl-carrier protein. CoA + Apo-[acyl-carrier protein] <=> Adenosine 3',5'-bisphosphate + Acyl-carrier protein (R01625, EC 2.7.8.7). Catalysed by enterobactin synthetase component D / holo-[acyl-carrier protein] synthase: AOC04_02490.

Other genes on the map
- AOC04_03140: acyl carrier protein [K02078]
- AOC04_18450: acyl carrier protein [K02078]
- AOC04_18455: acyl carrier protein [K02078]

This pathway is Mycolic acid biosynthesis - Pseudomonas versuta.
KEGG pathway ppsy00074
Class: Metabolism > Lipid metabolism
